Bostr.28794s0029 targets
Boechera stricta, PlantRegMap

Method: promoter motif matches that lie in conserved elements or pass the FunTFBS conservation filter

Targets with a functional binding site (FunTFBS) (32):
Bostr.7867s1071 Bostr.18351s0428 Bostr.2983s0031 Bostr.10273s0042 Bostr.7867s1591 Bostr.27991s0037 Bostr.5022s0043 Bostr.19424s0670 Bostr.0556s0101 Bostr.7867s1605 Bostr.6864s0243 Bostr.2570s0233 Bostr.7867s0549 Bostr.23794s0655 Bostr.26833s0583 Bostr.18351s0405 Bostr.23794s0656 Bostr.5325s0135 Bostr.9638s0047 Bostr.27895s0162 Bostr.5325s0002 Bostr.20129s0119 Bostr.25219s0197 Bostr.2199s0043 Bostr.22495s0007
Bostr.13671s0418 Bostr.20903s0071 Bostr.26613s0005 Bostr.25219s0246 Bostr.3148s0062 Bostr.7867s0967 Bostr.11488s0003

Targets with a motif in a conserved element (202):
Bostr.2902s0189, Bostr.7867s0135, Bostr.13158s0126, Bostr.15774s0319, Bostr.13129s0033, Bostr.0556s0254, Bostr.25219s0277, Bostr.26675s0271, Bostr.19427s0055, Bostr.20505s0098, Bostr.15697s0154, Bostr.7128s0611, Bostr.25993s0278, Bostr.26833s0401, Bostr.3640s0066, Bostr.26959s0355, Bostr.24898s0001, Bostr.7867s0220, Bostr.7867s0518, Bostr.7128s0219, Bostr.7867s0042, Bostr.7867s1488, Bostr.12863s0002, Bostr.26833s0088, Bostr.25219s0509,
Bostr.25219s0510, Bostr.7128s0569, Bostr.19424s0595, Bostr.26833s0672, Bostr.26527s0105, Bostr.17584s0017, Bostr.25463s0095, Bostr.25219s0323, Bostr.6758s0017, Bostr.0697s0136, Bostr.13158s0184, Bostr.18351s0286, Bostr.10273s0301, Bostr.20129s0179, Bostr.27991s0094, Bostr.25849s0017, Bostr.2983s0075, Bostr.3640s0026, Bostr.7128s0612, Bostr.20129s0365, Bostr.0556s0464, Bostr.6251s0009, Bostr.26675s0209, Bostr.0556s0314, Bostr.7867s0977,
Bostr.12659s0210, Bostr.7128s0448, Bostr.0556s0675, Bostr.4824s0064, Bostr.2570s0141, Bostr.19424s0426, Bostr.18473s0350, Bostr.11793s0123, Bostr.7867s0469, Bostr.26833s0165, Bostr.4824s0026, Bostr.7867s1571, Bostr.30275s0406, Bostr.18473s0281, Bostr.7867s1196, Bostr.7128s0170, Bostr.2983s0129, Bostr.25993s0518, Bostr.10689s0099, Bostr.25219s0065, Bostr.25219s0175, Bostr.25219s0397, Bostr.1460s0200, Bostr.13158s0077, Bostr.12659s0410,
Bostr.25219s0511, Bostr.7128s0372, Bostr.10273s0023, Bostr.20129s0274, Bostr.0556s0653, Bostr.25993s0571, Bostr.12659s0418, Bostr.10273s0085, Bostr.15774s0210, Bostr.23794s0399, Bostr.25219s0528, Bostr.19424s1060, Bostr.6864s0053, Bostr.13129s0162, Bostr.13404s0083, Bostr.5325s0037, Bostr.7128s0218, Bostr.30275s0239, Bostr.9638s0032, Bostr.5325s0038, Bostr.20129s0223, Bostr.12659s0055, Bostr.13671s0380, Bostr.12302s0102, Bostr.13671s0482,
Bostr.7867s0784, Bostr.2902s0297, Bostr.3148s0264, Bostr.19424s0730, Bostr.13129s0310, Bostr.15774s0039, Bostr.13158s0263, Bostr.6864s0125, Bostr.13671s0393, Bostr.20129s0376, Bostr.25542s0126, Bostr.2128s0061, Bostr.2128s0060, Bostr.20129s0396, Bostr.20505s0018, Bostr.13129s0163, Bostr.26833s0571, Bostr.2570s0169, Bostr.28625s0163, Bostr.7867s1255, Bostr.18351s0196, Bostr.25219s0302, Bostr.19424s0417, Bostr.7128s0364, Bostr.26833s0380,
Bostr.18351s0046, Bostr.29344s0011, Bostr.19424s0156, Bostr.2570s0151, Bostr.3359s0003, Bostr.29827s0227, Bostr.7867s1032, Bostr.0556s0502, Bostr.26833s0449, Bostr.12302s0013, Bostr.13671s0146, Bostr.26527s0270, Bostr.25219s0365, Bostr.7128s0478, Bostr.27991s0143, Bostr.0568s0526, Bostr.26675s0208, Bostr.14419s0033, Bostr.26833s0738, Bostr.28243s0006, Bostr.0556s0306, Bostr.10273s0441, Bostr.7867s1634, Bostr.3288s0042, Bostr.25993s0144,
Bostr.3288s0131, Bostr.25219s0167, Bostr.7867s0155, Bostr.25463s0373, Bostr.23794s0104, Bostr.13175s0070, Bostr.5022s0143, Bostr.7867s0294, Bostr.7200s0169, Bostr.10371s0005, Bostr.2902s0269, Bostr.23794s0788, Bostr.26833s0247, Bostr.27991s0066, Bostr.22252s0211, Bostr.26833s0104, Bostr.26675s0219, Bostr.28625s0289, Bostr.19424s0563, Bostr.0597s0039, Bostr.5022s0084, Bostr.13129s0334, Bostr.26527s0443, Bostr.9638s0033, Bostr.0124s0171,
Bostr.25219s0174, Bostr.2983s0130, Bostr.3751s0045, Bostr.7867s1025, Bostr.19424s0675, Bostr.25463s0334, Bostr.13129s0040, Bostr.13158s0127, Bostr.7867s0222, Bostr.23794s0092, Bostr.7128s0455, Bostr.19424s1161, Bostr.7128s0620, Bostr.13175s0018, Bostr.26326s0157, Bostr.25570s0008, Bostr.5022s0133, Bostr.13129s0395, Bostr.2983s0109, Bostr.2392s0043, Bostr.22252s0219, Bostr.18351s0195, Bostr.18351s0419, Bostr.26833s0542, Bostr.12659s0345,
Bostr.20129s0334, Bostr.6251s0140
